Organism: Aspergillus sydowii CBS 593.65. Proteins placed by automatic annotation (unreviewed entries).

Sub-pathway: D-xylulose 5-phosphate from L-arabinose (fungal route)
Step 4 of 5: D-xylulose reductase (EC 1.1.1.9). Genes: ASPSYDRAFT_51162 (A0A1L9T0V0), ASPSYDRAFT_50860 (A0A1L9T1S1), ASPSYDRAFT_50441 (A0A1L9T2K8), ASPSYDRAFT_49974 (A0A1L9T3M7), ASPSYDRAFT_61102 (A0A1L9T4Y8), ASPSYDRAFT_149613 (A0A1L9TJG8), ASPSYDRAFT_1153844 (A0A1L9TVA7)
  xylitol + NAD(+) = D-xylulose + NADH + H(+) [RHEA:20433]

Not placed at a step:
Other members. Genes: ASPSYDRAFT_59576 (A0A1L9TCP0)

Pathway: L-arabinose degradation via L-arabinitol (carbohydrate degradation) in Aspergillus sydowii CBS 593.65.
